Peptidoglycan recycling in Pseudomonas taeanensis MS-3

Class: Cell wall biogenesis. Proteins placed by automatic annotation (unreviewed entries).

Member: anhydro-N-acetylmuramic acid kinase (EC 2.7.1.170). Genes: anmK (TMS3_0100015, A0A0A1YMQ7)
  1,6-anhydro-N-acetyl-beta-muramate + ATP + H2O = N-acetyl-D-muramate 6-phosphate + ADP + H(+) [RHEA:24952]
Member: UDP-N-acetylmuramate L-alanyl-gamma-D-glutamyl-meso-2,6-diaminoheptanedioate ligase (EC 6.3.2.45). Genes: mpl (TMS3_0123560, A0A0A1YEW9)
  UDP-N-acetyl-alpha-D-muramate + L-alanyl-gamma-D-glutamyl-meso-2,6-diaminopimelate + ATP = UDP-N-acetyl-alpha-D-muramoyl-L-alanyl-gamma-D-glutamyl-meso-2,6-diaminopimelate + ADP + phosphate + H(+) [RHEA:29563]
Other members. Genes: nagZ (TMS3_0122190, A0A0A1YG17)
